7-cyano-7-deazaguanine biosynthesis in Microvirga flocculans

Class: Purine metabolism. Proteins placed by automatic annotation (unreviewed entries).

Member: 6-carboxytetrahydropterin synthase (EC 4.1.2.50). Genes: GGR34_000375 (A0A7W6N6M0)
  7,8-dihydroneopterin 3'-triphosphate + H2O = 6-carboxy-5,6,7,8-tetrahydropterin + triphosphate + acetaldehyde + 2 H(+) [RHEA:27966]
